(R)-pantothenate biosynthesis in Allocoleopsis franciscana PCC 7113

Class: Cofactor biosynthesis. Proteins placed by automatic annotation (unreviewed entries).

Sub-pathway: (R)-pantoate from 3-methyl-2-oxobutanoate
Step 1 of 2: 3-methyl-2-oxobutanoate hydroxymethyltransferase (EC 2.1.2.11). Genes: panB (Mic7113_2334, K9WEF5)
  (6R)-5,10-methylene-5,6,7,8-tetrahydrofolate + 3-methyl-2-oxobutanoate + H2O = 2-dehydropantoate + (6S)-5,6,7,8-tetrahydrofolate [RHEA:11824]
Step 2 of 2: 2-dehydropantoate 2-reductase (EC 1.1.1.169). Genes: Mic7113_1117 (K9W9E3)
  (R)-pantoate + NADP(+) = 2-dehydropantoate + NADPH + H(+) [RHEA:16233]

Sub-pathway: (R)-pantothenate from (R)-pantoate and beta-alanine
Step 1 of 1: pantoate--beta-alanine ligase (AMP-forming) (EC 6.3.2.1); (d)CMP kinase (EC 2.7.4.25). Genes: panC/cmk (Mic7113_0469, K9W835)
  (R)-pantoate + beta-alanine + ATP = (R)-pantothenate + AMP + diphosphate + H(+) [RHEA:10912]
  CMP + ATP = CDP + ADP [RHEA:11600]
  dCMP + ATP = dCDP + ADP [RHEA:25094]
